# Phf6
Organism: Mus musculus (translated from human by orthology)
Evidence: text mining, prediction, high-throughput screens or automatic expansion of pathway diagrams; not curated as such by hand
Identifier: Q9D4J7
Protein name: PHD finger protein 6

Text-mined or predicted regulation:
- Egf (Pro-epidermal growth factor) acts on Phf6 [BEL-Large-Corpus; PMID 17081983]
- Transcription factors without a cited paper, each regulates transcription of Phf6: Cebpa, Ctcf, Ets1, Fos, Gata3, Mitf, Stat1 [PAZAR, DoRothEA confidence D]
- Phosphorylation at Ser145 by Egf [BEL-Large-Corpus; PMID 17081983]